# MicroRNAs in cancer - Myotis daubentonii (Daubenton's bat)
KEGG pathway mdt05206
Organism: Myotis daubentonii (Daubenton's bat) (Eukaryotes > Animals > Mammals > Chiroptera)
Projected from a reference pathway through KEGG orthologs, so not all of it need apply to this organism.
Class: Human Diseases > Cancer: overview

MicroRNA (miRNA) is a cluster of small non-encoding RNA molecules of 21 - 23 nucleotides in length, which controls gene expression post-transcriptionally either via the degradation of target mRNAs or the inhibition of protein translation. Using high-throughput profiling, dysregulation of miRNAs has been widely observed in different stages of cancer. The upregulation (overexpression) of specific miRNAs could lead to the repression of tumor suppressor gene expression, and conversely the downregulation of specific miRNAs could result in an increase of oncogene expression; both these situations induce subsequent malignant effects on cell proliferation, differentiation, and apoptosis that lead to tumor growth and progress. The miRNA signatures of cancer observed in various studies differ significantly. These inconsistencies occur due to the differences in the study populations and methodologies used. This pathway map shows the summarized results from various studies in 9 cancers, each of which is presented in a review article.

Genes:
* HMOX1 (132227039): heme oxygenase 1 [K00510; EC 1.14.14.18]
* DNMT1 (132235078): DNA (cytosine-5)-methyltransferase 1 [K00558; EC 2.1.1.37]
* PIK3CB (132215517): phosphatidylinositol 4,5-bisphosphate 3-kinase catalytic subunit beta isoform isoform X1 [K00922; EC 2.7.1.153]
* PIK3CA (132230128): phosphatidylinositol 4,5-bisphosphate 3-kinase catalytic subunit alpha isoform isoform X1 [K00922; EC 2.7.1.153]
* PIK3CD (132231710): phosphatidylinositol 4,5-bisphosphate 3-kinase catalytic subunit delta isoform isoform X1 [K00922; EC 2.7.1.153]
* PTEN (132214965): phosphatidylinositol 3,4,5-trisphosphate 3-phosphatase and dual-specificity protein phosphatase PTEN isoform X1 [K01110; EC 3.1.3.16, 3.1.3.48, 3.1.3.67]
* PLCG1 (132239948): 1-phosphatidylinositol 4,5-bisphosphate phosphodiesterase gamma-1 isoform X1 [K01116; EC 3.1.4.11]
* PLAU (132214810): urokinase-type plasminogen activator isoform X1 [K01348; EC 3.4.21.73]
* GLS2 (132227770): glutaminase [K01425; EC 3.5.1.2]
* GLS (132238063): glutaminase [K01425; EC 3.5.1.2]
* APC (132233350): adenomatosis polyposis coli protein [K02085]
* APC2 (132235263): adenomatosis polyposis coli protein [K02085]
* CDK6 (132242936): cyclin-dependent kinase 6 [K02091; EC 2.7.11.22]
* BCL2 (132239657): apoptosis regulator Bcl-2 isoform X1 [K02161]
* CASP3 (132228749): caspase-3 isoform X1 [K02187; EC 3.4.22.56]
* FZD3 (132235344): frizzled 3 [K02329]
* MCL1 (132220904): myeloid leukemia cell differntiation protein MCL-1 [K02539]
* NFKB1 (132215694): nuclear factor NF-kappa-B p105 subunit isoform X1 [K02580]
* NOTCH1 (132212570): Notch 1 [K02599]
* PIK3R3 (132231240): phosphatidylinositol 3-kinase regulatory subunit gamma isoform X1 [K02649]
* PIK3R1 (132233575): phosphatidylinositol 3-kinase regulatory subunit alpha isoform X1 [K02649]
* PIK3R2 (132234815): phosphatidylinositol 3-kinase regulatory subunit beta [K02649]
* PRKCA (132218608): protein kinase C alpha type isoform X1 [K02677; EC 2.7.11.13]
* HRAS (132241831): GTPase HRas isoform X1 [K02833]
* SOS1 (132213451): son of sevenless homolog 1 isoform X1 [K03099]
* SOS2 (132234986): son of sevenless homolog 2 isoform X1 [K03099]
* PDGFA (132236071): platelet-derived growth factor subunit A [K04359]
* EGFR (132211195): epidermal growth factor receptor isoform X1 [K04361; EC 2.7.10.1]
* PDGFRA (132219042): platelet-derived growth factor receptor alpha isoform X1 [K04363; EC 2.7.10.1]
* GRB2 (132219091): growth factor receptor-bound protein 2 isoform X1 [K04364]
* RAF1 (132215436): RAF proto-oncogene serine/threonine-protein kinase isoform X1 [K04366; EC 2.7.11.1]
* MAP2K1 (132235370): dual specificity mitogen-activated protein kinase kinase 1 [K04368; EC 2.7.12.2]
* MAP2K2 (132235183): dual specificity mitogen-activated protein kinase kinase 2 isoform X1 [K04369; EC 2.7.12.2]
* MAPK1 (132222289): mitogen-activated protein kinase 1 [K04371; EC 2.7.11.24]
* MAPK3 (132232782): mitogen-activated protein kinase 3 [K04371; EC 2.7.11.24]
* MYC (132219747): myc proto-oncogene protein [K04377]
* 132215333: stathmin 1 [K04381]
* STMN1 (132231504): stathmin [K04381]
* CRK (132218258): adapter molecule crk isoform X1 [K04438]
* CRKL (132221880): crk-like protein [K04438]
* RPS6KA5 (132230524): ribosomal protein S6 kinase alpha-5 isoform X1 [K04445; EC 2.7.11.1]
* TP53 (132218058): cellular tumor antigen p53 isoform X1 [K04451]
* MAPK7 (132217935): mitogen-activated protein kinase 7 isoform X1 [K04464; EC 2.7.11.24]
* EP300 (132226911): histone acetyltransferase p300 isoform X1 [K04498; EC 2.3.1.48]
* CREBBP (132233019): CREB-binding protein isoform X1 [K04498; EC 2.3.1.48]
* CCND1 (132241301): G1/S-specific cyclin-D1 isoform X1 [K04503]
* RHOA (132215861): transforming protein RhoA [K04513]
* 132216059: Ras homolog gene family, member A [K04513]
* 132240692: Ras homolog gene family, member A [K04513]
* ROCK1 (132239734): rho-associated protein kinase 1 isoform X1 [K04514; EC 2.7.11.39]
* BMPR2 (132238134): bone morphogenetic protein receptor type-2 [K04671; EC 2.7.11.30]
* STAT3 (132218651): signal transducer and activator of transcription 3 [K04692]
* SOCS1 (132233085): suppressor of cytokine signaling 1 [K04694]
* PIM1 (132237385): proto-oncogene serine/threonine-protein kinase Pim-1 [K04702; EC 2.7.11.1]
* ATM (132240592): serine-protein kinase ATM isoform X1 [K04728; EC 2.7.11.1]
* ERBB2 (132218945): receptor tyrosine-protein kinase erbB-2 isoform X1 [K05083; EC 2.7.10.1]
* ERBB3 (132227742): receptor tyrosine-protein kinase erbB-3 isoform X1 [K05084; EC 2.7.10.1]
* PDGFRB (132235846): platelet-derived growth factor receptor beta [K05089; EC 2.7.10.1]
* FGFR3 (132222491): fibroblast growth factor receptor 3 isoform X1 [K05094; EC 2.7.10.1]
* MET (132242672): hepatocyte growth factor receptor isoform X1 [K05099; EC 2.7.10.1]
* VEGFA (132237283): vascular endothelial growth factor A, long form [K05448]
* EFNA3 (132220792): ephrin-A3 isoform X1 [K05462]
* EFNA1 (132220794): ephrin-A1 isoform X1 [K05462]
* EFNA4 (132220796): ephrin-A4 isoform X1 [K05462]
* EFNA5 (132233377): ephrin-A5 isoform X1 [K05462]
* EFNA2 (132235276): ephrin-A2 [K05462]
* ABCB1 (132242907): ATP-binding cassette, subfamily B (MDR/TAP), member 1 [K05658; EC 7.6.2.2]
* ABCC1 (132233119): ATP-binding cassette, subfamily C (CFTR/MRP), member 1 [K05665; EC 7.6.2.3]
* PAK4 (132216915): serine/threonine-protein kinase PAK 4 [K05734; EC 2.7.11.1]
* RDX (132240604): radixin [K05762]
* PLCG2 (132217215): 1-phosphatidylinositol 4,5-bisphosphate phosphodiesterase gamma-2 isoform X1 [K05859; EC 3.1.4.11]
* CDC25B (132239402): M-phase inducer phosphatase 2 isoform X1 [K05866; EC 3.1.3.48]
* CDC25C (132235699): M-phase inducer phosphatase 3 [K05867; EC 3.1.3.48]
* HDAC1 (132231369): histone deacetylase 1/2 [K06067; EC 3.5.1.98]
* HDAC2 (132236977): histone deacetylase 1/2 [K06067; EC 3.5.1.98]
* 132241130: histone deacetylase 1/2 [K06067; EC 3.5.1.98]
* TNC (132212335): tenascin isoform X1 [K06252]
* TNR (132220410): tenascin-R isoform X1 [K06252]
* TNN (132220766): tenascin-N [K06252]
* TNXB (132237677): tenascin-X isoform X1 [K06252]
* CD44 (132241264): CD44 antigen isoform X1 [K06256]
* SHC1 (132220603): SHC-transforming protein 1 isoform X1 [K06279]
* ITGA5 (132227705): integrin alpha-5 [K06484]
* ITGB3 (132218548): integrin beta-3 [K06493]
* ABL1 (132212489): tyrosine-protein kinase ABL1 isoform X1 [K06619; EC 2.7.10.2]
* E2F3 (132230766): transcription factor E2F3 [K06620]
* 132211858: cyclin-dependent kinase inhibitor 2A [K06621]
* CDKN1B (132227307): cyclin-dependent kinase inhibitor 1B [K06624]
* CDKN1A (132237414): cyclin-dependent kinase inhibitor 1 [K06625]
* CCNE1 (132217634): G1/S-specific cyclin-E1 [K06626]
* CCNE2 (132219712): G1/S-specific cyclin-E1 [K06626]
* MDM2 (132227896): E3 ubiquitin-protein ligase Mdm2 [K06643; EC 2.3.2.27]
* CDC25A (132215909): M-phase inducer phosphatase 1 [K06645; EC 3.1.3.48]
* IRS2 (132228536): insulin receptor substrate 2 [K07187]
* MTOR (132231688): serine/threonine-protein kinase mTOR [K07203; EC 2.7.11.1]
* RPTOR (132219190): regulatory associated protein of mTOR [K07204]
* IKBKB (132228611): inhibitor of nuclear factor kappa-B kinase subunit beta isoform X1 [K07209; EC 2.7.11.10]
* CYP1B1 (132213463): cytochrome P450 family 1 subfamily B1 [K07410; EC 1.14.14.1]
* CYP24A1 (132239226): vitamin D3 24-hydroxylase [K07436; EC 1.14.15.16]
* VIM (132213546): (RefSeq) vimentin [K07606]
* KRAS (132227384): GTPase KRas isoform X1 [K07827]
* NRAS (132221210): GTPase NRas [K07828]
* MMP16 (132220185): matrix metalloproteinase-16 (membrane-inserted) [K07996; EC 3.4.24.-]
* EZR (132236742): ezrin [K08007]
* DDIT4 (132214849): DNA-damage-inducible transcript 4 [K08270]
* ST14 (132221877): suppressor of tumorigenicity protein 14 [K08670; EC 3.4.21.109]
* HMGA2 (132227877): high mobility group AT-hook protein 2 [K09283]
* HOXD10 (132238498): homrobox protein Hox-D10 [K09295]
* ZEB1 (132242937): zinc finger homeobox protein 1 [K09299]
* E2F2 (132231543): transcription factor E2F2 [K09389]
* RASSF1 (132215824): ras association domain-containing protein 1 isoform X1 [K09850]
* MDM4 (132220798): protein Mdm4 [K10127]
* SERPINB5 (132239661): serpin B5 [K10139]
* CCNG1 (132235934): cyclin G1 [K10145]
* TP63 (132230230): tumor protein p63 [K10149]
* CCND2 (132228041): G1/S-specific cyclin-D2 [K10151]
* TPM1 (132235993): tropomyosin 1 [K10373]
* 132211121: ubiquitin-conjugating enzyme E2 I [K10577]
* UBE2I (132232885): SUMO-conjugating enzyme UBC9 isoform X1 [K10577]
* 132236873: ubiquitin-conjugating enzyme E2 I [K10577]
* BRCA1 (132218694): breast cancer type 1 susceptibility protein [K10605; EC 2.3.2.27]
* HDAC5 (132218716): histone deacetylase 4/5 [K11406; EC 3.5.1.98]
* HDAC4 (132238420): histone deacetylase 4/5 [K11406; EC 3.5.1.98]
* SIRT1 (132214918): NAD-dependent protein deacetylase sirtuin 1 [K11411; EC 2.3.1.286]
* EZH2 (132242874): [histone H3]-lysine27 N-trimethyltransferase EZH2 [K11430; EC 2.1.1.356]
* BMI1 (132213929): polycomb group RING finger protein 4 [K11459]
* DICER1 (132229056): endoribonuclease Dicer [K11592; EC 3.1.26.-]
* PTGS2 (132221347): prostaglandin G/H synthase 2 [K11987; EC 1.14.99.1]
* TRIM71 (132215454): (RefSeq) E3 ubiquitin-protein ligase TRIM71 [K12035; EC 2.3.2.27]
* MARCKS (132236978): myristoylated alanine-rich C-kinase substrate [K12561]
* HNRNPK (132212033): heterogeneous nuclear ribonucleoprotein K [K12886]
* TGFB2 (132222581): transforming growth factor beta-2 proprotein isoform X1 [K13376]
* SLC7A1 (132228143): solute carrier family 7 (cationic amino acid transporter), member 1 [K13863]
* BAK1 (132237459): Bcl-2 homologous antagonist/killer [K14021]
* SLC45A3 (132220940): solute carrier family 45, member 3 [K15379]
* IRS1 (132238297): insulin receptor substrate 1 [K16172]
* BCL2L11 (132213093): Bcl-2-like protein 11 [K16341]
* THBS1 (132239155): thrombospondin-1 [K16857]
* PDCD4 (132214330): programmed cell death protein 4 [K16865]
* TIMP3 (132227060): metalloproteinase inhibitor 3 [K16866]
* SPRY2 (132228467): protein sprouty homolog 2 [K17383]
* PDGFB (132226946): platelet-derived growth factor subunit B isoform X1 [K17386]
* KIF23 (132235105): kinesin family member 23 [K17387]
* IGF2BP1 (132217859): insulin-like growth factor 2 mRNA-binding protein 1 [K17391]
* DNMT3A (132213587): DNA (cytosine-5)-methyltransferase 3 [K17398; EC 2.1.1.37]
* ZFPM2 (132219621): zinc finger protein ZFPM2 [K17442]
* SHC4 (132237519): SHC-transforming protein 4 [K17449]
* E2F1 (132239525): transcription factor E2F1 [K17454]
* RECK (132212138): reversion-inducing-cysteine-rich protein with kazal motifs [K17461]
* PRKCE (132213400): novel protein kinase C epsilon type [K18050; EC 2.7.11.13]
* PRKCB (132232673): protein kinase C beta type isoform X1 [K19662; EC 2.7.11.13]
* PRKCG (132216549): protein kinase C gamma type [K19663; EC 2.7.11.13]
* NOTCH2 (132220446): Notch 2 [K20994]
* NOTCH3 (132234897): Notch 3 [K20995]
* NOTCH4 (132237680): Notch 4 [K20996]
* FSCN1 (132236026): fascin 1 [K23551]
* ZEB2 (132238661): zinc finger homeobox protein 2 [K23560]
